# Nucleotide excision repair - Sphingobacterium oryzagri
KEGG pathway sop03420
Organism: Sphingobacterium oryzagri (Prokaryotes > Bacteria > Bacteroidota > Sphingobacterium)
Projected from a reference pathway through KEGG orthologs, so not all of it need apply to this organism.
Only part of this genome's gene assignments is listed here.
Class: Genetic Information Processing > Replication and repair

[Genes]
- ligA (PQ465_08815): DNA ligase (NAD+) [K01972; EC 6.5.1.2]
- polA (PQ465_00520): DNA polymerase I [K02335; EC 2.7.7.7]
- uvrA (PQ465_19180): excinuclease ABC subunit A [K03701]
- uvrA (PQ465_20220): excinuclease ABC subunit A [K03701]
- uvrB (PQ465_03435): excinuclease ABC subunit B [K03702]
- uvrC (PQ465_03505): excinuclease ABC subunit C [K03703]
- mfd (PQ465_01830): transcription-repair coupling factor (superfamily II helicase) [K03723; EC 5.6.2.4]
